A KEGG organism pathway
Organism: Candidatus Kaiserbacteria bacterium NC_groundwater_79_Ag_B-0.1um_58_26 (Prokaryotes > Bacteria > Bacteria incertae sedis > Bacteria candidate phyla)
The steps and any description are KEGG's general ones. This genome's genes are matched to them by orthology.

## Reactions
* L-Glutamate => L-Glutamyl-tRNA(Glu). tRNA(Glu) + L-Glutamate + ATP <=> L-Glutamyl-tRNA(Glu) + Diphosphate + AMP (R05578, EC 6.1.1.17). Catalysed by glutamyl-tRNA synthetase: gltX (HYS26_03020).
* Cob(II)yrinate a,c diamide => Adenosyl cobyrinate a,c diamide. 2 ATP + 2 Cob(II)yrinate a,c diamide + [Reduced NADPH---hemoprotein reductase] <=> 2 Triphosphate + 2 Adenosyl cobyrinate a,c diamide + [Oxidized NADPH---hemoprotein reductase] (R12184, EC 2.5.1.17). Catalysed by cob(I)alamin adenosyltransferase: HYS26_00260.
* Cob(I)yrinate a,c diamide => Adenosyl cobyrinate a,c diamide. Cob(I)yrinate a,c diamide + ATP <=> Adenosyl cobyrinate a,c diamide + Triphosphate (R05220, EC 2.5.1.17). Catalysed by cob(I)alamin adenosyltransferase: HYS26_00260.
* Cob(I)alamin => Cobamide coenzyme. ATP + Cob(I)alamin <=> Triphosphate + Cobamide coenzyme (R01492, EC 2.5.1.17). Catalysed by cob(I)alamin adenosyltransferase: HYS26_00260.
* Cobinamide => Adenosyl cobinamide. ATP + Cobinamide <=> Triphosphate + Adenosyl cobinamide (R07268, EC 2.5.1.17). Catalysed by cob(I)alamin adenosyltransferase: HYS26_00260.

The pathway described above: Porphyrin metabolism - Candidatus Kaiserbacteria bacterium NC_groundwater_79_Ag_B-0.1um_58_26
KEGG pathway kbn00860
Class: Metabolism > Metabolism of cofactors and vitamins

Porphyrins are a group of chemical compounds with the backbone ring structure consisting of four linked pyrrole units. Metal complexes of porphyrins, as well as those of corrinoids with the one-carbon shorter ring structure, play important biological roles. They include iron-containing heme, magnesium-containing chlorophyll, nickel-containing coenzyme F430 and cobalt-containing cobamide (such as vitamin B12 coenzyme) as shown in this map.
